# Starch and sucrose metabolism - Polyangium aurulentum
KEGG pathway pauu00500
Organism: Polyangium aurulentum (Prokaryotes > Bacteria > Myxococcota > Polyangium)
The steps and any description are KEGG's general ones. This genome's genes are matched to them by orthology.
Class: Metabolism > Carbohydrate metabolism

Trehalose biosynthesis, D-glucose-1P => trehalose (module M00565, complete in this genome):
Step 1: D-Glucose 1-phosphate => ADP-glucose. ATP + D-Glucose 1-phosphate <=> Diphosphate + ADP-glucose (R00948, EC 2.7.7.27). Catalysed by glucose-1-phosphate adenylyltransferase: glgC (E8A73_007120).
Step 2: ADP-glucose => Amylose. ADP-glucose + Amylose <=> ADP + Amylose (R02421, EC 2.4.1.21). Catalysed by starch synthase: glgA (E8A73_030740), glgA (E8A73_038685), E8A73_043355.
Step 3: Amylose <=> Starch (R02110, EC 2.4.1.18). Catalysed by 1,4-alpha-glucan branching enzyme: E8A73_010970, glgB (E8A73_019115), glgB (E8A73_031505); 1,4-alpha-glucan branching enzyme: E8A73_000315.
Step 4: Starch => Maltodextrin. Starch + n H2O <=> (n+1) Maltodextrin (R11261, EC 3.2.1.68). Catalysed by isoamylase: glgX (E8A73_021630), E8A73_033025.
Step 5: Maltodextrin <=> 1-alpha-D-[(1->4)-alpha-D-Glucosyl](n-1)-alpha-D-glucopyranoside (R01824, EC 5.4.99.15). Catalysed by (1->4)-alpha-D-glucan 1-alpha-D-glucosylmutase: treY (E8A73_021635).
Step 6: 1-alpha-D-[(1->4)-alpha-D-Glucosyl](n-1)-alpha-D-glucopyranoside => alpha,alpha-Trehalose. 1-alpha-D-[(1->4)-alpha-D-Glucosyl](n-1)-alpha-D-glucopyranoside + H2O <=> alpha,alpha-Trehalose + Maltodextrin (R11256, EC 3.2.1.141). Catalysed by maltooligosyltrehalose trehalohydrolase: treZ (E8A73_021640).

Glycogen degradation, glycogen => glucose-6P (module M00855, partly present):
Step 1: Starch => D-Glucose 1-phosphate. Starch + Orthophosphate <=> Amylose + D-Glucose 1-phosphate (R02111, EC 2.4.1.1). Catalysed by glycogen phosphorylase: glgP (E8A73_024575), E8A73_039560; 4-alpha-glucanotransferase: E8A73_010985, malQ (E8A73_035995).
Step 2: D-Glucose 1-phosphate <=> D-Glucose 6-phosphate (R08639, EC 5.4.2.2). Catalysed by phosphomannomutase / phosphoglucomutase: E8A73_011730.

Further reactions:
D-Glucose 1-phosphate => UDP-glucose. UTP + D-Glucose 1-phosphate <=> Diphosphate + UDP-glucose (R00289, EC 2.7.7.9). Catalysed by UTP--glucose-1-phosphate uridylyltransferase: E8A73_012895.
D-Glucose 1-phosphate => CDP-glucose. CTP + D-Glucose 1-phosphate <=> Diphosphate + CDP-glucose (R00956, EC 2.7.7.33). Catalysed by glucose-1-phosphate cytidylyltransferase: rfbF (E8A73_007195).
D-Glucose => D-Glucose 6-phosphate. ATP + D-Glucose <=> ADP + D-Glucose 6-phosphate (R00299, EC 2.7.1.2). Catalysed by glucokinase: E8A73_043715; glucokinase: E8A73_016755.
D-Glucose 6-phosphate <=> D-Fructose 6-phosphate (R00771, EC 5.3.1.9). Catalysed by glucose-6-phosphate isomerase: E8A73_024365.
UDP-glucose + D-Glucose 6-phosphate => alpha,alpha'-Trehalose 6-phosphate. UDP-glucose + alpha-D-Glucose 6-phosphate <=> UDP + alpha,alpha'-Trehalose 6-phosphate (R02737, EC 2.4.1.15). Catalysed by trehalose 6-phosphate synthase: E8A73_035765; trehalose 6-phosphate synthase/phosphatase: E8A73_043050.
alpha,alpha'-Trehalose 6-phosphate => alpha,alpha-Trehalose. alpha,alpha'-Trehalose 6-phosphate + H2O <=> alpha,alpha-Trehalose + Orthophosphate (R02778, EC 3.1.3.12). Catalysed by trehalose 6-phosphate phosphatase: otsB (E8A73_020680); trehalose 6-phosphate synthase/phosphatase: E8A73_043050.
alpha-Maltose 1-phosphate => Amylose. alpha-Maltose 1-phosphate + Amylose(n) <=> Orthophosphate + Amylose(n+2) (R09994, EC 2.4.99.16). Catalysed by starch synthase (maltosyl-transferring): E8A73_010960.
Cellobiose => D-Glucose. Cellobiose + H2O <=> 2 D-Glucose (R00306, EC 3.2.1.21). Catalysed by beta-glucosidase: E8A73_025150; beta-glucosidase: E8A73_047780.
Cellulose => Cellodextrin. Cellulose + H2O <=> Cellulose + Cellodextrin (R11307, EC 3.2.1.4). Catalysed by endoglucanase: E8A73_004265, E8A73_006040, E8A73_008750.
Cellodextrin => Cellobiose + D-Glucose. Cellodextrin + (n-2) H2O <=> (n-2) D-Glucose + Cellobiose (R02887, EC 3.2.1.21). Catalysed by beta-glucosidase: E8A73_025150; beta-glucosidase: E8A73_047780.
Cellodextrin <=> Cellobiose (R11308, EC 3.2.1.4). Catalysed by endoglucanase: E8A73_004265, E8A73_006040, E8A73_008750.
Starch <=> Dextrin + Maltose (R02112, EC 3.2.1.1, 3.2.1.133). Catalysed by alpha-amylase: E8A73_040635; cyclomaltodextrinase / maltogenic alpha-amylase / neopullulanase: E8A73_018030; maltose alpha-D-glucosyltransferase / alpha-amylase: treS (E8A73_010965).
Maltose => D-Glucose. Maltose + H2O <=> 2 D-Glucose (R00028, EC 3.2.1.20). Catalysed by alpha-glucosidase: E8A73_009430.
Maltose <=> alpha,alpha-Trehalose (R01557, EC 5.4.99.16). Catalysed by maltose alpha-D-glucosyltransferase / alpha-amylase: treS.
Maltose => D-Glucose + Amylose. Amylose + n D-Glucose <=> n Maltose (R05196, EC 2.4.1.25). Catalysed by 4-alpha-glucanotransferase: E8A73_010985, malQ.
Dextrin => D-Glucose. Dextrin + H2O <=> D-Glucose + Dextrin (R01791, EC 3.2.1.10). Catalysed by oligo-1,6-glucosidase: E8A73_021285.
Starch <=> Cyclomaltodextrin (R11260, EC 2.4.1.19). Catalysed by cyclomaltodextrin glucanotransferase: E8A73_011875, E8A73_011880.
Cyclomaltodextrin => Maltodextrin. Cyclomaltodextrin + H2O <=> Maltodextrin (R03122, EC 3.2.1.54). Catalysed by cyclomaltodextrinase / maltogenic alpha-amylase / neopullulanase: E8A73_018030.
Maltodextrin => Maltose. Maltodextrin + H2O <=> Maltose (R11262, EC 3.2.1.1, 3.2.1.133). Catalysed by alpha-amylase: E8A73_040635; cyclomaltodextrinase / maltogenic alpha-amylase / neopullulanase: E8A73_018030; maltose alpha-D-glucosyltransferase / alpha-amylase: treS.
Sucrose => D-Glucose + D-Fructose. Sucrose + H2O <=> D-Fructose + D-Glucose (R00801, EC 3.2.1.10, 3.2.1.20). Catalysed by oligo-1,6-glucosidase: E8A73_021285; alpha-glucosidase: E8A73_009430.
D-Fructose => D-Fructose 6-phosphate. ATP + D-Fructose <=> ADP + D-Fructose 6-phosphate (R00760, EC 2.7.1.4). Catalysed by fructokinase: E8A73_025765.
Isomaltose => D-Glucose. Isomaltose + H2O <=> alpha-D-Glucose + D-Glucose (R01718, EC 3.2.1.10). Catalysed by oligo-1,6-glucosidase: E8A73_021285.
beta-D-Glucoside => D-Glucose. beta-D-Glucoside + H2O <=> D-Glucose + ROH (R03527, EC 3.2.1.21). Catalysed by beta-glucosidase: E8A73_025150; beta-glucosidase: E8A73_047780.

Modules complete in this genome:
Trehalose biosynthesis, D-glucose-1P => trehalose (M00565)
Glycogen biosynthesis, glucose-1P => glycogen/starch (M00854)
